Ncbp2
Organism: Rattus norvegicus (translated from human by orthology)
Evidence: text mining, prediction, high-throughput screens or automatic expansion of pathway diagrams; not curated as such by hand
Identifier: B1WC40
Protein name: Nuclear cap-binding protein subunit 2

Text-mined or predicted regulation:
1. Transcription factors without a cited paper, each regulates transcription of Ncbp2: A0A8I5ZMQ8, A6KC47, Egr1, Ets1, Fos, Foxp1, Hnf4a, Mitf, Tfap2c [PAZAR, DoRothEA confidence D]; A6HTZ6 [ENCODE-proximal]; E2f4 [ARACNe-GTEx, PAZAR, DoRothEA confidence D]; Elf5 [JASPAR, ReMap, DoRothEA confidence C]; Myc [ENCODE-proximal, RegNetwork, TRED, DoRothEA confidence D]
2. Phosphorylation at Ser13 by Rps6kb1 [PhosphoNetworks]
3. Phosphorylation at Ser130 by Rps6kb1 [PhosphoNetworks]